NOD-like receptor signaling pathway - Chelonoidis abingdonii (Abingdon island giant tortoise)
KEGG pathway cabi04621
Organism: Chelonoidis abingdonii (Abingdon island giant tortoise) (Eukaryotes > Animals > Reptiles > Testudines)
Genes are placed on KEGG's reference pathway by orthology. The organism may not use every step.
Class: Organismal Systems > Immune system

Interactions and regulation (reference wiring, genes placed by orthology):
* SUGT1 activates NOD1.
* NOD1 activates ATG16L1 and RIPK2/116817534 [RIPK2].
* ATG16L1 binds ATG5 and ATG12.
* ATG16L1 activates GABARAPL2 group (GABARAPL2, GABARAPL1, MAP1LC3A, MAP1LC3C, MAP1LC3B, 116825011 [GABARAP], 116825774 [MAP1LC], 116836115 [MAP1LC]).
* ATG12 activates GABARAPL2 group.
* ATG5 binds ATG12.
* ATG5 activates GABARAPL2 group.
* RIPK2/116817534 [RIPK2] activates IKBKG.
* IKBKG binds CHUK/IKBKB.
* CHUK/IKBKB phosphorylates NFKBIA/NFKBIB.
* NFKBIA/NFKBIB dissociates from NFKB1/RELA.
* NFKB1/RELA activates 116830711 [IL1B]/116830722 [IL1B], IL18, IL6, TNF, 116814586 [IL8]/116834615 [IL8]/116837766 [IL8], 116830185 [CCL5] and 116822644 [CAMP].
* RIPK2/116817534 [RIPK2] activates TAB1/TAB2/TAB3 and TRAF3/116822854 [TRAF3].
* TRAF3/116822854 [TRAF3] activates IKBKE.
* IKBKE binds TBK1 and TANK.
* IKBKE activates IRF3/IRF7 by phosphorylation.
* IRF3/IRF7 activates 116820753 [IFNA] group (116820753 [IFNA], 116824507 [IFNA], 116825810 [IFNA], 116825951 [IFNA], 116826477 [IFNA], 116826478 [IFNA], 116835077 [IFNA], 116835091 [IFNA], 116835092 [IFNA], 116835093 [IFNA], 116835094 [IFNA]).
* TAB1/TAB2/TAB3 binds MAP3K7.
* MAP3K7 activates CHUK/IKBKB, MAPK1, MAPK8/MAPK10/MAPK9 and MAPK12 group (MAPK12, MAPK11, MAPK14, MAPK13) by phosphorylation.
* MAPK1 activates JUN by phosphorylation.
* JUN activates 116830711 [IL1B]/116830722 [IL1B], IL18, IL6, TNF, 116814586 [IL8]/116834615 [IL8]/116837766 [IL8], 116830185 [CCL5] and 116822644 [CAMP].
* MAPK12 group activates JUN by phosphorylation.
* MAPK8/MAPK10/MAPK9 activates JUN by phosphorylation.
* RBCK1/SHARPIN activates RIPK2/116817534 [RIPK2] by ubiquitination.
* XIAP activates RIPK2/116817534 [RIPK2] by ubiquitination.
* BIRC2 activates RIPK2/116817534 [RIPK2] by ubiquitination.
* 116833192 [TRIP6] activates RIPK2/116817534 [RIPK2].
* CARD9 activates RIPK2/116817534 [RIPK2].
* TRAF2/TRAF5/TRAF6 activates RIPK2/116817534 [RIPK2].
* TNFAIP3 activates RIPK2/116817534 [RIPK2].
* NLRX1 inhibits MAVS.
* MAVS activates TRAF3/116822854 [TRAF3].
* ATP activates P2RX7.
* CTSB activates 116822739 [NLRP3].
* 116822739 [NLRP3] binds 116817859 [CARD8] and 116827477 [PYCARD].
* 116827477 [PYCARD] binds 116818724 [CASP1].
* BCL2 inhibits 116827465 [NLRP1].
* 116827465 [NLRP1] binds 116827477 [PYCARD].
* 116827477 [PYCARD] activates 116818724 [CASP1].
* BCL2L1 inhibits 116827465 [NLRP1].
* IRF9 binds STAT1/STAT2.
* Calcium cation activates CASR/GPRC6A.
* CASR/GPRC6A activates PLCB1 group (PLCB1, PLCB4, PLCB2, PLCB3).
* PLCB1 group activates D-myo-Inositol 1,4,5-trisphosphate.
* D-myo-Inositol 1,4,5-trisphosphate activates ITPR1/ITPR2/ITPR3.
* ITPR1/ITPR2/ITPR3 activates Calcium cation.
* Calcium cation activates 116822739 [NLRP3].
* RNASEL/116818489 [RNASEL] activates DHX33.
* DHX33 binds MAVS.
* MAVS activates 116822739 [NLRP3] by binding.
* MAVS binds MFN1/MFN2.
* NEK7 activates 116822739 [NLRP3].
* BRCC3 activates 116822739 [NLRP3].
* CASP8/116836078 [CASP8] activates 116818724 [CASP1].
* CASP8/116836078 [CASP8] binds FADD.
* TLR4 activates TICAM1 and MYD88.
* TICAM1 activates IRF3/IRF7.
* MYD88 activates IRAK4.
* IRAK4 binds TRAF6.
* IRAK4 activates IKBKG.
* NFKBIA/NFKBIB activates NFKB1/RELA by dissociation.
* NFKB1/RELA activates 116822739 [NLRP3].
* TRAF6 binds IKBKG.
* 116820753 [IFNA] group activates IFNAR1/IFNAR2.
* IFNAR1/IFNAR2 activates JAK1 and TYK2.
* JAK1 binds TYK2.
* JAK1 activates STAT1/STAT2.
* NAMPT activates CYBB.
* CYBB binds CYBA.
* L-Homocysteine activates CYBB.
* RIPK1/RIPK3 activates DNM1L/116823437 [DNM1L].
* TXNIP binds TXN2/116816038 [TXN].
* TXNIP activates 116822739 [NLRP3].
* SUGT1 activates 116822739 [NLRP3].
* SUGT1 binds HSP90AB1/HSP90AA1.
* HSP90AB1/HSP90AA1 binds 116822739 [NLRP3].
* Nitric oxide inhibits 116822739 [NLRP3].
* 116818724 [CASP1] activates 116830711 [IL1B]/116830722 [IL1B] and IL18.
* RHOA/116818892 [RHOA] activates PKN1/PKN2.
* STING1 activates TBK1.
* TBK1 activates IRF3/IRF7 and NFKB1/RELA.
* NFKB1/RELA activates 116820753 [IFNA] group.

Genes:
* 116818489: ribonuclease L [K01165]
* RNASEL (116818490): ribonuclease L [K01165]
* CTSB (116815292): cathepsin B [K01363; EC 3.4.22.1]
* 116818724: caspase-1-like isoform X1 [K01370; EC 3.4.22.36]
* BCL2 (116832013): apoptosis regulator Bcl-2 isoform X1 [K02161]
* FADD (116822548): FAS-associated death domain protein [K02373]
* NFKB1 (116826296): nuclear factor NF-kappa-B p105 subunit isoform X1 [K02580]
* NFKBIB (116822398): LOW QUALITY PROTEIN: NF-kappa-B inhibitor beta [K02581]
* RIPK1 (116835506): receptor-interacting serine/threonine-protein kinase 1 isoform X1 [K02861; EC 2.7.11.1]
* TNF (116822853): tumor necrosis factor isoform X1 [K03156]
* TRAF2 (116832957): TNF receptor-associated factor 2 isoform X1 [K03173; EC 2.3.2.27]
* TRAF3 (116819654): TNF receptor-associated factor 3 [K03174]
* 116822854: TNF receptor-associated factor 3 [K03174]
* TRAF6 (116839265): TNF receptor-associated factor 6 [K03175; EC 2.3.2.27]
* PANX1 (116820387): pannexin 1 [K03443]
* NAMPT (116828844): nicotinamide phosphoribosyltransferase isoform X1 [K03462; EC 2.4.2.12]
* 116816038: thioredoxin [K03671]
* TXN2 (116825606): thioredoxin [K03671]
* HSP90AB1 (116819198): heat shock protein HSP 90-beta [K04079]
* HSP90AA1 (116823059): heat shock protein HSP 90-alpha [K04079]
* MAPK1 (116822806): mitogen-activated protein kinase 1 [K04371; EC 2.7.11.24]
* CASP8 (116836075): caspase-8 isoform X2 [K04398; EC 3.4.22.61]
* 116836078: caspase-8-like isoform X1 [K04398; EC 3.4.22.61]
* TAB1 (116824549): TAK1-binding protein 1 [K04403]
* TAB2 (116819784): TAK1-binding protein 2 [K04404]
* MAP3K7 (116820302): mitogen-activated protein kinase kinase kinase 7 isoform X1 [K04427; EC 2.7.11.25]
* MAPK8 (116834967): mitogen-activated protein kinase 8 isoform X1 [K04440; EC 2.7.11.24]
* MAPK10 (116836546): mitogen-activated protein kinase 10 isoform X1 [K04440; EC 2.7.11.24]
* MAPK9 (116837726): mitogen-activated protein kinase 9 isoform X1 [K04440; EC 2.7.11.24]
* MAPK12 (116818466): mitogen-activated protein kinase 12 isoform X1 [K04441; EC 2.7.11.24]
* MAPK11 (116818471): mitogen-activated protein kinase 11 isoform X1 [K04441; EC 2.7.11.24]
* MAPK14 (116839140): mitogen-activated protein kinase 14 [K04441; EC 2.7.11.24]
* MAPK13 (116839153): mitogen-activated protein kinase 13 [K04441; EC 2.7.11.24]
* JUN (116838113): transcription factor AP-1 [K04448]
* CHUK (116834403): inhibitor of nuclear factor kappa-B kinase subunit alpha [K04467; EC 2.7.11.10]
* RHOA (116816496): transforming protein RhoA [K04513]
* 116818892: transforming protein RhoA-like [K04513]
* 116830711: interleukin-1 beta-like [K04519]
* 116830722: interleukin-1 beta-like [K04519]
* BCL2L1 (116816820): bcl-2-like protein 1 [K04570]
* CASR (116816274): calcium-sensing receptor [K04612]
* GPRC6A (116824404): G protein-coupled receptor family C group 6 member A [K04622]
* IRF9 (116839039): interferon regulatory factor 9 [K04693]
* XIAP (116830438): E3 ubiquitin-protein ligase XIAP isoform X1 [K04725; EC 2.3.2.27]
* MYD88 (116826962): myeloid differentiation primary response protein MyD88 [K04729]
* IRAK4 (116838906): interleukin-1 receptor-associated kinase 4 isoform X1 [K04733; EC 2.7.11.1]
* NFKBIA (116814874): NF-kappa-B inhibitor alpha [K04734]
* RELA (116838783): transcription factor p65 isoform X1 [K04735]
* ITPR1 (116827043): inositol 1,4,5-trisphosphate receptor type 1 [K04958]
* ITPR2 (116817304): inositol 1,4,5-trisphosphate receptor type 2 [K04959]
* ITPR3 (116818020): inositol 1,4,5-trisphosphate receptor type 3 isoform X1 [K04960]
* 116827883: transient receptor potential cation channel subfamily V member 2 [K04971]
* TRPM2 (116820171): transient receptor potential cation channel subfamily M member 2 isoform X1 [K04977; EC 3.6.1.13]
* TRPM7 (116830921): transient receptor potential cation channel subfamily M member 7 isoform X2 [K04982; EC 2.7.11.1]
* IFNAR1 (116829956): interferon alpha/beta receptor 1 isoform X1 [K05130]
* IFNAR2 (116820908): interferon alpha/beta receptor 2 isoform X1 [K05131]
* P2RX7 (116836785): P2X purinoceptor 7 [K05220]
* IL6 (116831337): interleukin-6 [K05405]
* TBK1 (116821811): serine/threonine-protein kinase TBK1 isoform X1 [K05410; EC 2.7.11.10]
* IRF3 (116818009): LOW QUALITY PROTEIN: interferon regulatory factor 3 [K05411]
* 116820753: interferon beta-like [K05414]
* 116824507: interferon kappa-like [K05414]
* 116825810: interferon beta-like [K05414]
* 116825951: interferon tau-like [K05414]
* 116826477: interferon beta-like [K05414]
* 116826478: interferon beta-like [K05414]
* 116835077: interferon beta-like [K05414]
* 116835091: interferon beta-like [K05414]
* 116835092: interferon beta-like [K05414]
* 116835093: interferon epsilon-like [K05414]
* 116835094: interferon kappa-like [K05414]
* IL18 (116829290): interleukin-18 isoform X1 [K05482]
* TICAM1 (116820836): toll-like receptor adapter molecule 1 [K05842]
* PLCB1 (116834011): 1-phosphatidylinositol 4,5-bisphosphate phosphodiesterase beta-1 isoform X1 [K05858; EC 3.1.4.11]
* PLCB4 (116836497): 1-phosphatidylinositol 4,5-bisphosphate phosphodiesterase beta-4 isoform X1 [K05858; EC 3.1.4.11]
* PLCB2 (116837811): 1-phosphatidylinositol 4,5-bisphosphate phosphodiesterase beta-2 isoform X1 [K05858; EC 3.1.4.11]
* PLCB3 (116838816): 1-phosphatidylinositol 4,5-bisphosphate phosphodiesterase beta-3 isoform X1 [K05858; EC 3.1.4.11]
* VDAC1 (116826638): voltage-dependent anion-selective channel protein 1 [K05862]
* MFN2 (116821904): mitofusin-2 isoform X1 [K06030; EC 3.6.5.-]
* PRKCD (116820430): protein kinase C delta type [K06068; EC 2.7.11.13]
* PKN1 (116825414): serine/threonine-protein kinase N1 isoform X1 [K06071; EC 2.7.11.13]
* YWHAE (116829440): 14-3-3 protein epsilon isoform X1 [K06630]
* IKBKB (116819035): inhibitor of nuclear factor kappa-B kinase subunit beta isoform X1 [K07209; EC 2.7.11.10]
* IKBKG (116823432): NF-kappa-B essential modulator [K07210]
* IKBKE (116832079): inhibitor of nuclear factor kappa-B kinase subunit epsilon isoform X1 [K07211; EC 2.7.11.10]
* CYBA (116815693): cytochrome b-245 light chain isoform X1 [K08009]
* ATG12 (116829972): ubiquitin-like protein ATG12 isoform X1 [K08336]
* ATG5 (116826682): autophagy protein 5 isoform X1 [K08339]
* 116825011: gamma-aminobutyric acid receptor-associated protein [K08341]
* GABARAPL2 (116834355): gamma-aminobutyric acid receptor-associated protein-like 2 [K08341]
* GABARAPL1 (116837060): gamma-aminobutyric acid receptor-associated protein-like 1 [K08341]
* NOD1 (116827001): nucleotide-binding oligomerization domain-containing protein 1 [K08727]
* 116817534: receptor-interacting serine/threonine-protein kinase 2-like [K08846; EC 2.7.11.1]
* RIPK2 (116829434): receptor-interacting serine/threonine-protein kinase 2 isoform X1 [K08846; EC 2.7.11.1]
* RIPK3 (116839024): receptor-interacting serine/threonine-protein kinase 3 isoform X1 [K08847; EC 2.7.11.1]
* IRF7 (116820756): interferon regulatory factor 7 [K09447]
* TRAF5 (116814984): TNF receptor-associated factor 5 isoform X1 [K09849]
* 116814586: interleukin-8-like isoform X1 [K10030]
* 116834615: LOW QUALITY PROTEIN: interleukin-8-like [K10030]
* 116837766: alveolar macrophage chemotactic factor-like [K10030]
* TLR4 (116835169): toll-like receptor 4 [K10160]
* MAP1LC3A (116818611): microtubule-associated proteins 1A/1B light chain 3A [K10435]
* MAP1LC3C (116819396): microtubule-associated proteins 1A/1B light chain 3C [K10435]
* 116825774: microtubule-associated proteins 1A/1B light chain 3C-like [K10435]
* MAP1LC3B (116832788): microtubule-associated proteins 1A/1B light chain 3B [K10435]
* 116836115: microtubule-associated proteins 1A/1B light chain 3C-like [K10435]
* RBCK1 (116816775): ranBP-type and C3HC4-type zinc finger-containing protein 1 isoform X1 [K10630; EC 2.3.2.31]
* SHARPIN (116825915): sharpin [K10630; EC 2.3.2.31]
* JAK1 (116824382): tyrosine-protein kinase JAK1 isoform X1 [K11217; EC 2.7.10.2]
* TYK2 (116831995): non-receptor tyrosine-protein kinase TYK2 isoform X2 [K11219; EC 2.7.10.2]
* STAT1 (116815204): signal transducer and activator of transcription 1-alpha/beta isoform X1 [K11220]
* STAT2 (116827740): LOW QUALITY PROTEIN: signal transducer and activator of transcription 2 [K11221]
* TNFAIP3 (116818778): tumor necrosis factor alpha-induced protein 3 [K11859; EC 3.4.19.12]
* BRCC3 (116820090): lys-63-specific deubiquitinase BRCC36 [K11864; EC 3.4.19.-]
* 116830185: C-C motif chemokine 5-like [K12499]
* MAVS (116816734): mitochondrial antiviral-signaling protein [K12648]
* TANK (116838407): TRAF family member-associated NF-kappa-B activator isoform X1 [K12650]
* NLRX1 (116824948): NLR family member X1 [K12653]
* STING1 (116823245): stimulator of interferon genes protein [K12654]
* 116833192: thyroid receptor-interacting protein 6 [K12792]
* TAB3 (116823323): TAK1-binding protein 3 [K12793]
* CARD9 (116817458): caspase recruitment domain-containing protein 9 [K12794]
* SUGT1 (116829988): suppressor of G2 allele of SKP1 [K12795]
* ERBIN (116825243): erbb2-interacting protein [K12796]
* 116827465: LOW QUALITY PROTEIN: uncharacterized protein LOC116827465 [K12798]
* 116827477: apoptosis-associated speck-like protein containing a CARD [K12799]
* 116822739: NACHT, LRR and PYD domains-containing protein 3-like [K12800]
* 116817859: caspase recruitment domain-containing protein 8 [K12801]
* PSTPIP1 (116836294): proline-serine-threonine phosphatase-interacting protein 1 isoform X1 [K12804]
* 116822644: cathelicidin-related peptide Oh-Cath-like [K13916]
* 116817868: LOW QUALITY PROTEIN: 2'-5'-oligoadenylate synthase 3-like [K14216; EC 2.7.7.84]
* VDAC2 (116834229): voltage-dependent anion-selective channel protein 2 [K15040]
* VDAC3 (116819036): voltage-dependent anion-selective channel protein 3 isoform X1 [K15041]
* BIRC2 (116814900): baculoviral IAP repeat-containing protein 2 [K16060]
* 116823437: dynamin-1-like protein isoform X2 [K17065; EC 3.6.5.5]
* DNM1L (116823965): LOW QUALITY PROTEIN: dynamin-1-like protein [K17065; EC 3.6.5.5]
* DHX33 (116828618): ATP-dependent RNA helicase DHX33 isoform X1 [K17820; EC 5.6.2.6]
* ATG16L1 (116837332): autophagy-related protein 16-1 [K17890]
* MCU (116816553): calcium uniporter protein, mitochondrial isoform X1 [K20858]
* NEK7 (116819291): serine/threonine-protein kinase Nek7 [K20876; EC 2.7.11.34]
* ANTXR1 (116828411): anthrax toxin receptor [K20909]
* ANTXR2 (116834620): anthrax toxin receptor [K20909]
* ANTXRL (116834963): anthrax toxin receptor [K20909]
* TXNIP (116831860): thioredoxin-interacting protein [K20910]
* TP53BP1 (116818041): tumor suppressor p53-binding protein 1 [K20915]
* 116834524: beta-defensin 4 [K21100]
* MFN1 (116826745): mitofusin 1 [K21356; EC 3.6.5.-]
* CYBB (116819868): cytochrome b-245 heavy chain isoform X1 [K21421; EC 1.-.-.-]
* PKN2 (116831263): LOW QUALITY PROTEIN: serine/threonine-protein kinase N2 [K23691; EC 2.7.11.13]
